Pathway: Citrate cycle (TCA cycle) - Brachyistius frenatus (kelp perch)
KEGG pathway bfre00020
Organism: Brachyistius frenatus (kelp perch) (Eukaryotes > Animals > Fishes > other Teleostei)
Genes are placed on KEGG's reference pathway by orthology. The organism may not use every step.
Class: Metabolism > Carbohydrate metabolism

The citrate cycle (TCA cycle, Krebs cycle) is an important aerobic pathway for the final steps of the oxidation of carbohydrates and fatty acids. The cycle starts with acetyl-CoA, the activated form of acetate, derived from glycolysis and pyruvate oxidation for carbohydrates and from beta oxidation of fatty acids. The two-carbon acetyl group in acetyl-CoA is transferred to the four-carbon compound of oxaloacetate to form the six-carbon compound of citrate. In a series of reactions two carbons in citrate are oxidized to CO2 and the reaction pathway supplies NADH for use in the oxidative phosphorylation and other metabolic processes. The pathway also supplies important precursor metabolites including 2-oxoglutarate. At the end of the cycle the remaining four-carbon part is transformed back to oxaloacetate. According to the genome sequence data, many organisms seem to lack genes for the full cycle, but contain genes for specific segments.

Citrate cycle, first carbon oxidation, oxaloacetate => 2-oxoglutarate (module M00010, complete in this genome):
1) Oxaloacetate + Acetyl-CoA <=> Citrate. Citrate + CoA <=> Acetyl-CoA + H2O + Oxaloacetate (R00351, EC 2.3.3.1). Catalysed by citrate synthase: cs (138624218).
2) Citrate <=> Isocitrate. Citrate <=> cis-Aconitate + H2O (R01325, EC 4.2.1.3). Catalysed by aconitate hydratase: 138622479, aco1 (138634097), aco2 (138634929). Then: Isocitrate <=> cis-Aconitate + H2O (R01900, EC 4.2.1.3). Catalysed by aconitate hydratase: 138622479, aco1, aco2. Alternatively: Citrate <=> Isocitrate (R01324, EC 4.2.1.3). Catalysed by aconitate hydratase: 138622479, aco1, aco2.
3) Isocitrate => 2-Oxoglutarate. Isocitrate + NADP+ <=> Oxalosuccinate + NADPH + H+ (R01899, EC 1.1.1.42). Catalysed by isocitrate dehydrogenase: 138616303, idh2 (138626784), idh1 (138636691). Then: Oxalosuccinate <=> 2-Oxoglutarate + CO2 (R00268, EC 1.1.1.42). Catalysed by isocitrate dehydrogenase: 138616303, idh2, idh1. Alternatively: Isocitrate + NADP+ <=> 2-Oxoglutarate + CO2 + NADPH + H+ (R00267, EC 1.1.1.42). Catalysed by isocitrate dehydrogenase: 138616303, idh2, idh1. Alternatively: Isocitrate + NAD+ <=> 2-Oxoglutarate + CO2 + NADH + H+ (R00709, EC 1.1.1.41). Catalysed by isocitrate dehydrogenase (NAD+): 138615176, idh3g (138615318), idh3a (138626749), idh3b (138629049), 138634768.

Pyruvate oxidation, pyruvate => acetyl-CoA (module M00307, complete in this genome):
1) Pyruvate + Thiamin diphosphate => 2-(alpha-Hydroxyethyl)thiamine diphosphate. Pyruvate + Thiamin diphosphate <=> 2-(alpha-Hydroxyethyl)thiamine diphosphate + CO2 (R00014, EC 1.2.4.1). Catalysed by pyruvate dehydrogenase E1 component subunit alpha: pdha1b (138625731), pdha1a (138629549); pyruvate dehydrogenase E1 component subunit beta: pdhb (138630775).
2) 2-(alpha-Hydroxyethyl)thiamine diphosphate + Enzyme N6-(lipoyl)lysine <=> [Dihydrolipoyllysine-residue acetyltransferase] S-acetyldihydrolipoyllysine + Thiamin diphosphate (R03270, EC 1.2.4.1). Catalysed by pyruvate dehydrogenase E1 component subunit alpha: pdha1b, pdha1a; pyruvate dehydrogenase E1 component subunit beta: pdhb.
3) [Dihydrolipoyllysine-residue acetyltransferase] S-acetyldihydrolipoyllysine <=> Acetyl-CoA + Enzyme N6-(dihydrolipoyl)lysine. Acetyl-CoA + Enzyme N6-(dihydrolipoyl)lysine <=> CoA + [Dihydrolipoyllysine-residue acetyltransferase] S-acetyldihydrolipoyllysine (R02569, EC 2.3.1.12). Catalysed by pyruvate dehydrogenase E2 component (dihydrolipoyllysine-residue acetyltransferase): dlat (138629564).
- Alternative to steps 1-3: Pyruvate => Acetyl-CoA. Pyruvate + CoA + NAD+ <=> Acetyl-CoA + CO2 + NADH + H+ (R00209, EC 1.2.1.104). Catalysed by pyruvate dehydrogenase E1 component subunit alpha: pdha1b, pdha1a; pyruvate dehydrogenase E1 component subunit beta: pdhb; dihydrolipoyl dehydrogenase: dldh (138630283); pyruvate dehydrogenase E2 component (dihydrolipoyllysine-residue acetyltransferase): dlat.
4) Enzyme N6-(dihydrolipoyl)lysine <=> Enzyme N6-(lipoyl)lysine. Enzyme N6-(dihydrolipoyl)lysine + NAD+ <=> Enzyme N6-(lipoyl)lysine + NADH + H+ (R07618, EC 1.8.1.4). Catalysed by dihydrolipoyl dehydrogenase: dldh.

Citrate cycle (TCA cycle, Krebs cycle) (module M00009, partly present):
1) Acetyl-CoA + Oxaloacetate <=> Citrate. Reaction R00351 (cs), as in step 1 of module M00010.
2) Citrate <=> Isocitrate. Reaction R01325 (138622479, aco1, aco2), as in step 2 of module M00010. Then: Reaction R01900 (138622479, aco1, aco2), as in step 2 of module M00010. Alternatively: Reaction R01324 (138622479, aco1, aco2), as in step 2 of module M00010.
3) Isocitrate => 2-Oxoglutarate. Reaction R01899 (138616303, idh2, idh1), as in step 3 of module M00010. Then: Reaction R00268 (138616303, idh2, idh1), as in step 3 of module M00010. Alternatively: Reaction R00267 (138616303, idh2, idh1), as in step 3 of module M00010. Alternatively: Reaction R00709 (138615176, idh3g, idh3a, idh3b, 138634768), as in step 3 of module M00010.
4) 2-Oxoglutarate + Enzyme N6-(lipoyl)lysine => [Dihydrolipoyllysine-residue succinyltransferase] S-succinyldihydrolipoyllysine. 2-Oxoglutarate + Thiamin diphosphate <=> 3-Carboxy-1-hydroxypropyl-ThPP + CO2 (R00621, EC 1.2.4.2). Catalysed by 2-oxoglutarate dehydrogenase E1 component: ogdhl (138617589), ogdhb (138622362), ogdha (138636058). Then: 3-Carboxy-1-hydroxypropyl-ThPP + Enzyme N6-(lipoyl)lysine <=> [Dihydrolipoyllysine-residue succinyltransferase] S-succinyldihydrolipoyllysine + Thiamin diphosphate (R03316, EC 1.2.4.2). Catalysed by 2-oxoglutarate dehydrogenase E1 component: ogdhl, ogdhb, ogdha. Alternatively: 2-Oxoglutarate + Enzyme N6-(lipoyl)lysine <=> [Dihydrolipoyllysine-residue succinyltransferase] S-succinyldihydrolipoyllysine + CO2 (R01700, EC 1.2.4.2). Catalysed by 2-oxoglutarate dehydrogenase E1 component: ogdhl, ogdhb, ogdha.
5) [Dihydrolipoyllysine-residue succinyltransferase] S-succinyldihydrolipoyllysine <=> Succinyl-CoA + Enzyme N6-(dihydrolipoyl)lysine. Succinyl-CoA + Enzyme N6-(dihydrolipoyl)lysine <=> CoA + [Dihydrolipoyllysine-residue succinyltransferase] S-succinyldihydrolipoyllysine (R02570, EC 2.3.1.61). Catalysed by 2-oxoglutarate dehydrogenase E2 component (dihydrolipoamide succinyltransferase): 138619840, dlst (138632728).
6) Enzyme N6-(dihydrolipoyl)lysine <=> Enzyme N6-(lipoyl)lysine. Reaction R07618 (dldh), as in step 4 of module M00307.
7) Succinyl-CoA <=> Succinate. GTP + Succinate + CoA <=> GDP + Orthophosphate + Succinyl-CoA (R00432, EC 6.2.1.4). Catalysed by succinyl-CoA synthetase beta subunit: suclg2 (138629271), sucla2 (138633716). Alternatively: ITP + Succinate + CoA <=> IDP + Orthophosphate + Succinyl-CoA (R00727, EC 6.2.1.4). Catalysed by succinyl-CoA synthetase beta subunit: suclg2, sucla2.
8) Succinate <=> Fumarate. Quinone + Succinate <=> Hydroquinone + Fumarate (R02164, EC 1.3.5.1). Catalysed by succinate dehydrogenase (ubiquinone) flavoprotein subunit: sdha (138617798); succinate dehydrogenase (ubiquinone) cytochrome b560 subunit: sdhc (138626905); succinate dehydrogenase (ubiquinone) membrane anchor subunit: sdhdb (138632469).
9) Fumarate <=> (S)-Malate. (S)-Malate <=> Fumarate + H2O (R01082, EC 4.2.1.2). Catalysed by fumarate hydratase, class II: fh (138621157).
10) (S)-Malate <=> Oxaloacetate. (S)-Malate + NAD+ <=> Oxaloacetate + NADH + H+ (R00342, EC 1.1.1.37). Catalysed by malate dehydrogenase: mdh1ab (138634404), 138636698; malate dehydrogenase: mdh2 (138617825).

Further reactions:
- Acetyl-CoA + Oxaloacetate <=> Citrate. ATP + Citrate + CoA <=> ADP + Orthophosphate + Acetyl-CoA + Oxaloacetate (R00352, EC 2.3.3.8). Catalysed by ATP citrate (pro-S)-lyase: aclyb (138617072), aclya (138627000).
- Oxaloacetate => Phosphoenolpyruvate. GTP + Oxaloacetate <=> GDP + Phosphoenolpyruvate + CO2 (R00431, EC 4.1.1.32). Catalysed by phosphoenolpyruvate carboxykinase (GTP): pck2 (138620577), pck1 (138629149).
- Oxaloacetate => Phosphoenolpyruvate. ITP + Oxaloacetate <=> IDP + Phosphoenolpyruvate + CO2 (R00726, EC 4.1.1.32). Catalysed by phosphoenolpyruvate carboxykinase (GTP): pck2, pck1.
- Pyruvate => Oxaloacetate. ATP + Pyruvate + HCO3- <=> ADP + Orthophosphate + Oxaloacetate (R00344, EC 6.4.1.1). Catalysed by pyruvate carboxylase: pcxb (138631808).

Modules complete in this genome:
- Citrate cycle, first carbon oxidation, oxaloacetate => 2-oxoglutarate (M00010)
- Gluconeogenesis, oxaloacetate => fructose-6P (M00003)
- Pyruvate oxidation, pyruvate => acetyl-CoA (M00307)
